Pathway: Sulfur metabolism - Bradyrhizobium roseum
KEGG pathway bros00920
Organism: Bradyrhizobium roseum (Prokaryotes > Bacteria > Alphaproteobacteria > Bradyrhizobium)
The steps and any description are KEGG's general ones. This genome's genes are matched to them by orthology.
Only part of this genome's gene assignments is listed here.
Class: Metabolism > Energy metabolism

Sulfur is an essential element for life and the metabolism of organic sulfur compounds plays an important role in the global sulfur cycle. Sulfur occurs in various oxidation states ranging from +6 in sulfate to -2 in sulfide (H2S). Sulfate reduction can occur in both an energy consuming assimilatory pathway and an energy producing dissimilatory pathway. The assimilatory pathway, which is found in a wide range of organisms, produces reduced sulfur compounds for the biosynthesis of S-containing amino acids and does not lead to direct excretion of sulfide. In the dissimilatory pathway, which is restricted to obligatory anaerobic bacterial and archaeal lineages, sulfate (or sulfur) is the terminal electron acceptor of the respiratory chain producing large quantities of inorganic sulfide. Both pathways start from the activation of sulfate by reaction with ATP to form adenylyl sulfate (APS). In the assimilatory pathway APS is converted to 3'-phosphoadenylyl sulfate (PAPS) and then reduced to sulfite, and sulfite is further reduced to sulfide by the assimilatory sulfite reductase. In the dissimilatory pathway APS is directly reduced to sulfite, and sulfite is further reduced to sulfide by the dissimilatory sulfite reductase. The capacity for oxidation of sulfur is quite widespread among bacteria and archaea, comprising phototrophs and chemolithoautotrophs. The SOX (sulfur-oxidation) system is a well-known sulfur oxidation pathway and is found in both photosynthetic and non-photosynthetic sulfur-oxidizing bacteria. Green sulfur bacteria and purple sulfur bacteria carry out anoxygenic photosynthesis with reduced sulfur compounds such as sulfide and elemental sulfur, as well as thiosulfate (in some species with the SOX system), as the electron donor for photoautotrophic growth. In some chemolithoautotrophic sulfur oxidizers (such as Thiobacillus denitrificans), it has been suggested that dissimilatory sulfur reduction enzymes operate in the reverse direction, forming a sulfur oxidation pathway from sulfite to APS and then to sulfate.

## Cysteine biosynthesis, serine => cysteine (module M00021, complete in this genome)
1) L-Serine => O-Acetyl-L-serine. L-Serine + Acetyl-CoA <=> O-Acetyl-L-serine + CoA (R00586, EC 2.3.1.30). Catalysed by serine O-acetyltransferase: QUH67_05495, QUH67_10855, QUH67_10865, cysE (QUH67_23855), cysE (QUH67_34290).
2) O-Acetyl-L-serine + Hydrogen sulfide => L-Cysteine. O-Acetyl-L-serine + Hydrogen sulfide <=> L-Cysteine + Acetate (R00897, EC 2.5.1.47). Catalysed by cysteine synthase: cysK (QUH67_17420), QUH67_18370.

## Assimilatory sulfate reduction, sulfate => H2S (module M00176, complete in this genome)
1) Sulfate <=> Adenylyl sulfate. ATP + Sulfate <=> Diphosphate + Adenylyl sulfate (R00529, EC 2.7.7.4). Catalysed by bifunctional enzyme CysN/CysC: cysC (QUH67_04990); sulfate adenylyltransferase subunit 2: cysD (QUH67_04995).
2) Adenylyl sulfate => 3'-Phosphoadenylyl sulfate. ATP + Adenylyl sulfate <=> ADP + 3'-Phosphoadenylyl sulfate (R00509, EC 2.7.1.25). Catalysed by bifunctional enzyme CysN/CysC: cysC.
3) 3'-Phosphoadenylyl sulfate => Sulfite. Reaction R02021.
4) Sulfite <=> Hydrogen sulfide. Reaction R00858 or R00859.

## Further reactions
  3-(Methylthio)propanoyl-CoA => 3-(Methylthio)acryloyl-CoA. 3-(Methylthio)propanoyl-CoA + Acceptor <=> 3-(Methylthio)acryloyl-CoA + Reduced acceptor (R11130, EC 1.3.99.41). Catalysed by 3-(methylsulfanyl)propanoyl-CoA dehydrogenase: QUH67_09610.
  Thiosulfate => Sulfate. Thiosulfate + 5 H2O + 8 Ferricytochrome c <=> 2 Sulfate + 8 Ferrocytochrome c + 10 H+ (R10151). Catalysed by L-cysteine S-thiosulfotransferase: soxA (QUH67_11110), soxA (QUH67_26880); L-cysteine S-thiosulfotransferase: soxX (QUH67_11105), soxX (QUH67_26865); S-sulfosulfanyl-L-cysteine sulfohydrolase: soxB (QUH67_11125), soxB (QUH67_33915); sulfane dehydrogenase subunit SoxC: soxC (QUH67_11130); sulfur-oxidizing protein SoxY: soxY (QUH67_11115), QUH67_13040; sulfur-oxidizing protein SoxZ: soxZ (QUH67_11120), soxZ (QUH67_26875).
  O-Succinyl-L-homoserine + Hydrogen sulfide => Succinate + L-Homocysteine. O-Succinyl-L-homoserine + Hydrogen sulfide <=> L-Homocysteine + Succinate (R01288, EC 2.5.1.-). Catalysed by O-succinylhomoserine sulfhydrylase: QUH67_33495.
  Thiosulfate => Sulfite. Thiosulfate + Cyanide ion <=> Sulfite + Thiocyanate (R01931, EC 2.8.1.1). Catalysed by thiosulfate/3-mercaptopyruvate sulfurtransferase: sseA (QUH67_08310), QUH67_24635, QUH67_33980, QUH67_34535.
  L-Homoserine => O-Succinyl-L-homoserine. Succinyl-CoA + L-Homoserine <=> CoA + O-Succinyl-L-homoserine (R01777, EC 2.3.1.46). Catalysed by homoserine O-acetyltransferase/O-succinyltransferase: QUH67_02140, QUH67_27100, QUH67_31330.

## Other genes on the map
  cysT (QUH67_05030): sulfate/thiosulfate transport system permease protein [K02046]
  cysW (QUH67_05035): sulfate/thiosulfate transport system permease protein [K02047]

## Modules complete in this genome
  Cysteine biosynthesis, serine => cysteine (M00021)
  Assimilatory sulfate reduction, sulfate => H2S (M00176)
  Sulfur oxidation, SOX system, thiosulfate => sulfate (M00595)
